GDP-L-fucose biosynthesis via de novo pathway in Rubritalea squalenifaciens DSM 18772

Class: Nucleotide-sugar biosynthesis. Proteins placed by automatic annotation (unreviewed entries).

Sub-pathway: GDP-L-fucose from GDP-alpha-D-mannose
Step 2 of 2: GDP-L-fucose synthase (EC 1.1.1.271). Genes: fcl (SAMN02745181_0734, A0A1M6DG00)
  GDP-beta-L-fucose + NADP(+) = GDP-4-dehydro-alpha-D-rhamnose + NADPH + H(+) [RHEA:18885]
